Organism: Smittium megazygosporum. Proteins placed by automatic annotation (unreviewed entries).

Member: deoxyhypusine monooxygenase (EC 1.14.99.29). Genes: LIA1 (BB560_001588, A0A2T9ZH58)
  [eIF5A protein]-deoxyhypusine + AH2 + O2 = [eIF5A protein]-hypusine + A + H2O [RHEA:14101]

Pathway: eIF5A hypusination (protein modification) in Smittium megazygosporum.
